DTTP biosynthesis in Deinococcus arboris

Class: Pyrimidine metabolism. Proteins placed by automatic annotation (unreviewed entries).

Member: thymidylate synthase (EC 2.1.1.45). Genes: thyA (GO986_18925, A0A7C9LPG1)
  dUMP + (6R)-5,10-methylene-5,6,7,8-tetrahydrofolate = 7,8-dihydrofolate + dTMP [RHEA:12104]
